Teichoic acid biosynthesis - Treponema succinifaciens
KEGG pathway tsu00552
Organism: Treponema succinifaciens (Prokaryotes > Bacteria > Spirochaetota > Treponema)
Derived from the reference map by orthology, which does not show that the pathway is active here.
Class: Metabolism > Glycan biosynthesis and metabolism

Reactions
CDP-choline + (FucNAc4N)1 (GalNAc)2 (Glc)1 (Rib-ol)1 (P)1 (PP-Und)1 => (Cho)1 (FucNAc4N)1 (GalNAc)2 (Glc)1 (Rib-ol)1 (P)2 (PP-Und)1. CDP-choline + G13199 <=> CMP + G13200 (R12821, EC 2.7.8.-). Catalysed by lipopolysaccharide cholinephosphotransferase: Tresu_0550, Tresu_1333.
di-trans,poly-cis-Undecaprenyl diphosphate => di-trans,poly-cis-Undecaprenyl phosphate. di-trans,poly-cis-Undecaprenyl diphosphate + H2O <=> di-trans,poly-cis-Undecaprenyl phosphate + Orthophosphate (R05627, EC 3.6.1.27). Catalysed by undecaprenyl-diphosphatase: Tresu_2290.
UDP-N-acetyl-D-glucosamine + di-trans,poly-cis-Undecaprenyl phosphate => N-Acetyl-alpha-D-glucosaminyl-diphospho-ditrans,octacis-undecaprenol. UDP-N-acetyl-D-glucosamine + di-trans,poly-cis-Undecaprenyl phosphate <=> N-Acetyl-alpha-D-glucosaminyl-diphospho-ditrans,octacis-undecaprenol + UMP (R12859, EC 2.7.8.33). Catalysed by UDP-GlcNAc:undecaprenyl-phosphate/decaprenyl-phosphate GlcNAc-1-phosphate transferase: Tresu_0607.
N-Acetyl-alpha-D-glucosaminyl-diphospho-ditrans,octacis-undecaprenol + UDP-N-acetyl-D-mannosamine => N-Acetyl-beta-D-mannosaminyl-(1->4)-N-acetyl-alpha-D-glucosaminyl-diphospho-ditrans,octacis-undecaprenol. UDP-N-acetyl-D-mannosamine + N-Acetyl-alpha-D-glucosaminyl-diphospho-ditrans,octacis-undecaprenol <=> N-Acetyl-beta-D-mannosaminyl-(1->4)-N-acetyl-alpha-D-glucosaminyl-diphospho-ditrans,octacis-undecaprenol + UDP (R06129, EC 2.4.1.187). Catalysed by N-acetylglucosaminyldiphosphoundecaprenol N-acetyl-beta-D-mannosaminyltransferase: Tresu_0066.
CDP-glycerol + 4-O-[(2R)-1-Glycerophospho]-N-acetyl-beta-D-mannosaminyl-(1->4)-N-acetyl-alpha-D-glucosaminyl-diphospho-ditrans,octacis-undecaprenol => PolyGroP-WTA. n CDP-glycerol + 4-O-[(2R)-1-Glycerophospho]-N-acetyl-beta-D-mannosaminyl-(1->4)-N-acetyl-alpha-D-glucosaminyl-diphospho-ditrans,octacis-undecaprenol <=> n CMP + PolyGroP-WTA (R12861, EC 2.7.8.12). Catalysed by CDP-glycerol glycerophosphotransferase: Tresu_0552.
UDP-D-glucose + 1,2-Diacyl-sn-glycerol => alpha-Glc-DAG. UDP-D-glucose + 1,2-Diacyl-sn-glycerol <=> UDP + alpha-Glc-DAG (R12902, EC 2.4.1.337). Catalysed by 1,2-diacylglycerol 3-alpha-glucosyltransferase: Tresu_1580.
